Organism: Streptoalloteichus hindustanus. Proteins placed by automatic annotation (unreviewed entries).

Sub-pathway: (S)-dihydroorotate from bicarbonate
Step 1 of 3: carbamoyl-phosphate synthase (glutamine-hydrolyzing) (EC 6.3.5.5); glutaminase (EC 3.5.1.2). Genes: carA (SAMN05444320_102150, A0A1M4XW66)
  hydrogencarbonate + L-glutamine + 2 ATP + H2O = carbamoyl phosphate + L-glutamate + 2 ADP + phosphate + 2 H(+) [RHEA:18633]
  L-glutamine + H2O = L-glutamate + NH4(+) [RHEA:15889]
Step 1 of 3: carbamoyl-phosphate synthase (glutamine-hydrolyzing) (EC 6.3.5.5); carbamoyl-phosphate synthase (ammonia) (EC 6.3.4.16). Genes: carB (SAMN05444320_102151, A0A1M4XW95)
  hydrogencarbonate + L-glutamine + 2 ATP + H2O = carbamoyl phosphate + L-glutamate + 2 ADP + phosphate + 2 H(+) [RHEA:18633]
  hydrogencarbonate + NH4(+) + 2 ATP = carbamoyl phosphate + 2 ADP + phosphate + 2 H(+) [RHEA:18029]
Step 2 of 3: aspartate carbamoyltransferase (EC 2.1.3.2). Genes: pyrB (SAMN05444320_102147, A0A1M4XWC1)
  carbamoyl phosphate + L-aspartate = N-carbamoyl-L-aspartate + phosphate + H(+) [RHEA:20013]
Step 3 of 3: dihydroorotase (EC 3.5.2.3). Genes: pyrC (SAMN05444320_102148, A0A1M4XVY4)
  (S)-dihydroorotate + H2O = N-carbamoyl-L-aspartate + H(+) [RHEA:24296]

Sub-pathway: UMP from orotate
Step 1 of 2: orotate phosphoribosyltransferase (EC 2.4.2.10). Genes: pyrE (SAMN05444320_101434, A0A1M4UI78)
  orotidine 5'-phosphate + diphosphate = orotate + 5-phospho-alpha-D-ribose 1-diphosphate [RHEA:10380]
Step 2 of 2: orotidine-5'-phosphate decarboxylase (EC 4.1.1.23). Genes: pyrF (SAMN05444320_102152, A0A1M4XWL3)
  orotidine 5'-phosphate + H(+) = UMP + CO2 [RHEA:11596]

Not placed at a step:
Other members. Genes: SAMN05444320_102173 (A0A1M4XYV7)

Pathway: UMP biosynthesis via de novo pathway (pyrimidine metabolism) in Streptoalloteichus hindustanus.
